CRISPR-Cas system in Caldanaerobacter subterraneus sub tengcongensis MB4

Genome GCF_000007085.1 (Clostridia); 16 of 46 orthologous groups present.

- Cas3, CRISPR-Cas type I system-associated endonuclease/helicase Cas3 (COG1203): TTE_RS12645 (WP_011026652.1, 732 aa)
- Cmr4, CRISPR-Cas system type III CMR-effector complex subunit Cmr4, RAMP superfamily Cas7 group (COG1336): TTE_RS12585 (WP_011026628.1, 349 aa)
- Cas2, CRISPR/Cas system-associated endoribonuclease Cas2 (COG1343): TTE_RS12630 (WP_011026649.1, 87 aa)
- Cas10, CRISPR/Cas system-associated protein Cas10, large subunit of type III CRISPR-Cas systems, contains HD superfamily nuclease domain (COG1353): TTE_RS12615 (WP_011026632.1, 909 aa)
- Cmr1, CRISPR-Cas system type III CMR-effector complex subunit Cmr1, RAMP superfamily Cas7 group (COG1367): TTE_RS12595 (WP_235619553.1, 296 aa)
- Cas4, CRISPR/Cas system-associated exonuclease Cas4, RecB family (COG1468): TTE_RS09635 (WP_009610751.1, 186 aa), TTE_RS12640 (WP_011026651.1, 170 aa)
- Csx1, CRISPR/Cas system-associated protein Csx1, contains CARF domain (COG1517): TTE_RS12600 (WP_011026631.1, 477 aa)
- Cas1, CRISPR-Cas system-associated integrase Cas1 (COG1518): TTE_RS12635 (WP_011026650.1, 330 aa)
- Cas6, CRISPR/Cas system endoribonuclease Cas6, RAMP superfamily (COG1583): TTE_RS12665 (WP_011026656.1, 260 aa), TTE_RS12680 (WP_011026659.1, 251 aa)
- Cmr6, CRISPR/Cas system CMR subunit Cmr6, Cas7 group, RAMP superfamily (COG1604): TTE_RS12575 (WP_011026626.1, 325 aa)
- Cas5, CRISPR/Cas system-associated protein Cas5, RAMP superfamily (COG1688): TTE_RS12650 (WP_011026653.1, 240 aa)
- Cmr3, CRISPR-Cas system type III CMR-effector complex subunit Cmr3, RAMP superfamily Cas5 group (COG1769): TTE_RS12590 (WP_011026629.1, 377 aa)
- Cas7, CRISPR-Cas system type I effector complex subunit Cas7,  RAMP superfamily (COG1857): TTE_RS12655 (WP_011026654.1, 323 aa)
- Cmr5, CRISPR-Cas system type III CMR-effector complex small subunit Cmr5 (COG3337): TTE_RS12580 (WP_011026627.1, 135 aa)
- Csa3, CRISPR-associated protein Csa3, CARF domain (COG3415): TTE_RS13470 (WP_226990165.1, 408 aa)
- Cas8b2, CRISPR-Cas system type I-B effector complex large subunit Cas8b2 (COG5939): TTE_RS12660 (WP_011026655.1, 508 aa)
Not found in this genome: Csm5 (COG1332), Csm3 (COG1337), Csm2 (COG1421), Csm4 (COG1567), Cas3 (COG2254), Cas9 (COG3513), Cas7 (COG3649), Csm6 (COG4006), Cas4 (COG4343), Cas6a (COG5551), Cas10d (COG5930), Cas12a (COG5931), Cas3f (COG5932), Cas5f (COG5933), Cas6e (COG5934), Cas6f (COG5935), Cas7f (COG5936), Cas8a4 (COG5937), Cas8b1 (COG5938), Cas8b3 (COG5940), Cas8c (COG5941), Cas8e (COG5942), Cas8f (COG5943), Cas8g1 (COG5944), Csb1gr7 (COG5945), Csb5gr5 (COG5946), Csc1gr5 (COG5947), Csc2gr7 (COG5948), Cse2gr11 (COG5949), Csx10gr5 (COG5950)
